EMBL GEMs Thermoanaerobacterium xylanolyticum LX 11: Aromatic Compound degradation
Organism: Thermoanaerobacterium xylanolyticum LX 11
7 reactions.
The model file names no subsystems; reactions are grouped by the subsystem or pathway that their identifiers have in BiGG, VMH, KEGG or MetaCyc, so a group may be only a fragment of its pathway.

- ATP + CoA + 4 H+ + Benzoate → AMP + Diphosphate + Benzoyl-CoA in the cytosol. Benzoate CoA ligase (EC 6.2.1.25), no gene assigned.
- CoA + 4 H+ + O-Succinylbenzoyl-CoA ⇌ Succinyl-CoA + Benzoyl-CoA in the cytosol. Benzoylsuccinyl-CoA thiolase, no gene assigned.
- Succinyl-CoA + Benzylsuccinate ⇌ Succinate + Benzylsuccinyl-CoA in the cytosol. Benzylsuccinate CoA-transferase (EC 2.8.3.15), no gene assigned.
- FADH2 + E-Phenylitaconyl-CoA → FAD + Benzylsuccinyl-CoA in the cytosol. Benzylsuccinyl-CoA dehydrogenase, no gene assigned.
- Fumarate + Toluene ⇌ Benzylsuccinate in the cytosol. Benzylsuccinate synthase (EC 4.1.99.11), no gene assigned.
- H2O + E-Phenylitaconyl-CoA ⇌ (Hydroxymethylphenyl)succinyl-CoA in the cytosol. Phenylitaconyl-CoA hydratase (EC 4.2.1.-), no gene assigned.
- NAD+ + (Hydroxymethylphenyl)succinyl-CoA ⇌ H+ + NADH + O-Succinylbenzoyl-CoA in the cytosol. 2-[hydroxy(phenyl)methyl]-succinyl-CoA dehydrogenase, no gene assigned.